L-proline biosynthesis in Streptomyces asoensis

Class: Amino-acid biosynthesis. Proteins placed by automatic annotation (unreviewed entries).

Sub-pathway: L-glutamate 5-semialdehyde from L-glutamate
Step 1 of 2: glutamate 5-kinase (EC 2.7.2.11). Genes: proB (G9272_16140, A0A6M4X9B1)
  L-glutamate + ATP = L-glutamyl 5-phosphate + ADP [RHEA:14877]
Step 2 of 2: glutamate-5-semialdehyde dehydrogenase (EC 1.2.1.41). Genes: proA (G9272_16130, A0A6M4WZR1)
  L-glutamate 5-semialdehyde + phosphate + NADP(+) = L-glutamyl 5-phosphate + NADPH + H(+) [RHEA:19541]

Sub-pathway: L-proline from L-glutamate 5-semialdehyde
Step 1 of 1: pyrroline-5-carboxylate reductase (EC 1.5.1.2). Genes: proC (G9272_25815, A0A6M4WT09)
  L-proline + NAD(+) = (S)-1-pyrroline-5-carboxylate + NADH + 2 H(+) [RHEA:14105]
  L-proline + NADP(+) = (S)-1-pyrroline-5-carboxylate + NADPH + 2 H(+) [RHEA:14109]

Not placed at a step:
Other members. Genes: rocD (G9272_08060, A0A6M4WK27)
